Pyruvate metabolism - Kitasatospora cathayae
KEGG pathway kch00620
Organism: Kitasatospora cathayae (Prokaryotes > Bacteria > Actinomycetota > Kitasatospora)
Projected from a reference pathway through KEGG orthologs, so not all of it need apply to this organism.
Only part of this genome's gene assignments is listed here.
Class: Metabolism > Carbohydrate metabolism

[Pyruvate oxidation, pyruvate => acetyl-CoA (module M00307, complete in this genome)]
(1) Pyruvate + Thiamin diphosphate => 2-(alpha-Hydroxyethyl)thiamine diphosphate. Pyruvate + Thiamin diphosphate <=> 2-(alpha-Hydroxyethyl)thiamine diphosphate + CO2 (R00014, EC 1.2.4.1). Catalysed by pyruvate dehydrogenase E1 component subunit alpha: pdhA (O1G21_01370); pyruvate dehydrogenase E1 component: aceE (O1G21_26370).
(2) 2-(alpha-Hydroxyethyl)thiamine diphosphate + Enzyme N6-(lipoyl)lysine <=> [Dihydrolipoyllysine-residue acetyltransferase] S-acetyldihydrolipoyllysine + Thiamin diphosphate (R03270, EC 1.2.4.1). Catalysed by pyruvate dehydrogenase E1 component subunit alpha: pdhA; pyruvate dehydrogenase E1 component: aceE.
(3) [Dihydrolipoyllysine-residue acetyltransferase] S-acetyldihydrolipoyllysine <=> Acetyl-CoA + Enzyme N6-(dihydrolipoyl)lysine. Acetyl-CoA + Enzyme N6-(dihydrolipoyl)lysine <=> CoA + [Dihydrolipoyllysine-residue acetyltransferase] S-acetyldihydrolipoyllysine (R02569, EC 2.3.1.12). Catalysed by pyruvate dehydrogenase E2 component (dihydrolipoyllysine-residue acetyltransferase): sucB (O1G21_27440).
- Alternative to steps 1-3: Pyruvate => Acetyl-CoA. Pyruvate + CoA + NAD+ <=> Acetyl-CoA + CO2 + NADH + H+ (R00209, EC 1.2.1.104). Catalysed by pyruvate dehydrogenase E1 component subunit alpha: pdhA; pyruvate dehydrogenase E1 component: aceE; dihydrolipoyl dehydrogenase: lpdA (O1G21_27445), lpdA (O1G21_35995); pyruvate dehydrogenase E2 component (dihydrolipoyllysine-residue acetyltransferase): sucB.
(4) Enzyme N6-(dihydrolipoyl)lysine <=> Enzyme N6-(lipoyl)lysine. Enzyme N6-(dihydrolipoyl)lysine + NAD+ <=> Enzyme N6-(lipoyl)lysine + NADH + H+ (R07618, EC 1.8.1.4). Catalysed by dihydrolipoyl dehydrogenase: lpdA.

[C4-dicarboxylic acid cycle, NADP - malic enzyme type (module M00172, partly present)]
(1) Phosphoenolpyruvate => Oxaloacetate. Orthophosphate + Oxaloacetate <=> H2O + Phosphoenolpyruvate + CO2 (R00345, EC 4.1.1.31). Catalysed by phosphoenolpyruvate carboxylase: ppc (O1G21_16515).
(2) Oxaloacetate <=> (S)-Malate. Reaction R00343.
(3) (S)-Malate <=> Pyruvate + CO2. Reaction R00216.
(4) Pyruvate <=> Phosphoenolpyruvate. ATP + Pyruvate + Orthophosphate <=> AMP + Phosphoenolpyruvate + Diphosphate (R00206, EC 2.7.9.1). Catalysed by pyruvate, orthophosphate dikinase: ppdK (O1G21_26140).

[Further reactions]
- Acetyl-CoA <=> Acetyl phosphate. Acetyl-CoA + Orthophosphate <=> CoA + Acetyl phosphate (R00230, EC 2.3.1.8). Catalysed by phosphate acetyltransferase: pta (O1G21_14510).
- Pyruvate <=> Phosphoenolpyruvate. ATP + Pyruvate + H2O <=> AMP + Phosphoenolpyruvate + Orthophosphate (R00199, EC 2.7.9.2). Catalysed by pyruvate, water dikinase: ppsA (O1G21_02880).
- Phosphoenolpyruvate => Pyruvate. ATP + Pyruvate <=> ADP + Phosphoenolpyruvate (R00200, EC 2.7.1.40). Catalysed by pyruvate kinase: pyk (O1G21_14520), pyk (O1G21_28315).
- Acetyl phosphate => Acetate. Acetyl phosphate + H2O <=> Acetate + Orthophosphate (R00317, EC 3.6.1.7). Catalysed by acylphosphatase: O1G21_02770, O1G21_13940.
- Acetyl-CoA + Formate <=> Pyruvate. Acetyl-CoA + Formate <=> CoA + Pyruvate (R00212, EC 2.3.1.54). Catalysed by formate C-acetyltransferase: pflB (O1G21_10960).
- Acetate <=> Acetyl adenylate. ATP + Acetate <=> Diphosphate + Acetyl adenylate (R00316, EC 6.2.1.1). Catalysed by acetyl-CoA synthetase: acsA (O1G21_01375), acs (O1G21_21020).
- Acetyl adenylate <=> Acetyl-CoA. Acetyl adenylate + CoA <=> AMP + Acetyl-CoA (R00236, EC 6.2.1.1). Catalysed by acetyl-CoA synthetase: acsA, acs.
- Acetyl-CoA => (S)-Malate. (S)-Malate + CoA <=> Acetyl-CoA + H2O + Glyoxylate (R00472, EC 2.3.3.9). Catalysed by malate synthase: aceB (O1G21_08565).
- Acetyl-CoA => alpha-Isopropylmalate. alpha-Isopropylmalate + CoA <=> Acetyl-CoA + 3-Methyl-2-oxobutanoic acid + H2O (R01213, EC 2.3.3.13). Catalysed by 2-isopropylmalate synthase: cimA (O1G21_14165), leuA (O1G21_25995).
- Phosphoenolpyruvate => Pyruvate. Nucleoside triphosphate + Pyruvate <=> NDP + Phosphoenolpyruvate (R02320, EC 2.7.1.40). Catalysed by pyruvate kinase: pyk.
- Oxaloacetate <=> Phosphoenolpyruvate. GTP + Oxaloacetate <=> GDP + Phosphoenolpyruvate + CO2 (R00431, EC 4.1.1.32). Catalysed by phosphoenolpyruvate carboxykinase (GTP): O1G21_16250.
- Oxaloacetate <=> Phosphoenolpyruvate. ITP + Oxaloacetate <=> IDP + Phosphoenolpyruvate + CO2 (R00726, EC 4.1.1.32). Catalysed by phosphoenolpyruvate carboxykinase (GTP): O1G21_16250.
- Acetaldehyde <=> Acetyl-CoA. Acetaldehyde + CoA + NAD+ <=> Acetyl-CoA + NADH + H+ (R00228, EC 1.2.1.10). Catalysed by acetaldehyde dehydrogenase / alcohol dehydrogenase: adhE (O1G21_10965).
- Acetaldehyde <=> Acetate. Acetaldehyde + NADP+ + H2O <=> Acetate + NADPH + H+ (R00711, EC 1.2.1.-). Catalysed by aldehyde dehydrogenase: O1G21_07815.
- Ethanol <=> Acetaldehyde. Ethanol + NAD+ <=> Acetaldehyde + NADH + H+ (R00754, EC 1.1.1.1). Catalysed by acetaldehyde dehydrogenase / alcohol dehydrogenase: adhE.

[Modules complete in this genome]
- Phosphate acetyltransferase-acetate kinase pathway, acetyl-CoA => acetate (M00579)
- Pyruvate oxidation, pyruvate => acetyl-CoA (M00307)
